A KEGG organism pathway
Organism: Malassezia sympodialis (Eukaryotes > Fungi > Basidiomycetes > Malasseziomycetes)
The steps and any description are KEGG's general ones. This genome's genes are matched to them by orthology.

## Genes
* MSY001_3289: uncharacterized protein [K04630]
* RHO1.1 (MSY001_0082): Rho-related GTPase-like protein [K04513]
* MSY001_0058: uncharacterized protein [K07297]

Name of this pathway: Hormone signaling - Malassezia sympodialis
KEGG pathway msym04081
Class: Environmental Information Processing > Signaling molecules and interaction
